A KEGG organism pathway
Organism: Adlercreutzia equolifaciens (Prokaryotes > Bacteria > Actinomycetota > Adlercreutzia)
The steps and any description are KEGG's general ones. This genome's genes are matched to them by orthology.

Reactions
  L-Glutamate => L-Glutamyl 5-phosphate. ATP + L-Glutamate <=> ADP + L-Glutamyl 5-phosphate (R00239, EC 2.7.2.11). Catalysed by glutamate 5-kinase: AEQU_1300.
  L-Glutamyl 5-phosphate => L-Glutamate 5-semialdehyde. L-Glutamate 5-semialdehyde + Orthophosphate + NADP+ <=> L-Glutamyl 5-phosphate + NADPH + H+ (R03313, EC 1.2.1.41). Catalysed by glutamate-5-semialdehyde dehydrogenase: AEQU_1299.

The pathway described above: Carbapenem biosynthesis - Adlercreutzia equolifaciens
KEGG pathway aeq00332
Class: Metabolism > Biosynthesis of other secondary metabolites

Carbapenems are broad-spectrum beta-lactam antibiotics, which are often considered as the antibiotics of last resort. A naturally occurring carbapenem, thienamycin, was first discovered in Streptomyces cattleya. This diagram shows how a simple carbapenem, carbapenem-3-carboxylate, is synthesized from malonyl-CoA and pyrroline-5-carboxylate. For structurally complex carbapenems, such as thienamycin, olivanic acid, epi-thienamycin and carbapenems of the OA-6129 group, uncertainty remains about the mechanism and timing for the inversion of the C-5 carbapenam bridgehead, the desaturation of the C-2/C-3 bond and the attachment of the C-2 and C-6 side chains.
